CRISPR-Cas system in Candidatus Methanomassiliicoccus intestinalis Issoire-Mx1

Genome GCF_000404225.1 (Thermoplasmatota); 7 of 46 orthologous groups present.

- Cas3, CRISPR-Cas type I system-associated endonuclease/helicase Cas3 (COG1203): H729_RS04455 (WP_048133944.1, 737 aa)
- Cas4, CRISPR/Cas system-associated exonuclease Cas4, RecB family (COG1468): H729_RS04460 (WP_020448806.1, 161 aa)
- Cas1, CRISPR-Cas system-associated integrase Cas1 (COG1518): H729_RS04465 (WP_020448807.1, 330 aa)
- Cas6, CRISPR/Cas system endoribonuclease Cas6, RAMP superfamily (COG1583): H729_RS04435 (WP_020448801.1, 234 aa)
- Cas5, CRISPR/Cas system-associated protein Cas5, RAMP superfamily (COG1688): H729_RS04450 (WP_020448804.1, 242 aa)
- Cas7, CRISPR-Cas system type I effector complex subunit Cas7,  RAMP superfamily (COG1857): H729_RS04445 (WP_020448803.1, 289 aa)
- Cas8b2, CRISPR-Cas system type I-B effector complex large subunit Cas8b2 (COG5939): H729_RS04440 (WP_020448802.1, 557 aa)
Not found in this genome: Csm5 (COG1332), Cmr4 (COG1336), Csm3 (COG1337), Cas2 (COG1343), Cas10 (COG1353), Cmr1 (COG1367), Csm2 (COG1421), Csx1 (COG1517), Csm4 (COG1567), Cmr6 (COG1604), Cmr3 (COG1769), Cas3 (COG2254), Cmr5 (COG3337), Csa3 (COG3415), Cas9 (COG3513), Cas7 (COG3649), Csm6 (COG4006), Cas4 (COG4343), Cas6a (COG5551), Cas10d (COG5930), Cas12a (COG5931), Cas3f (COG5932), Cas5f (COG5933), Cas6e (COG5934), Cas6f (COG5935), Cas7f (COG5936), Cas8a4 (COG5937), Cas8b1 (COG5938), Cas8b3 (COG5940), Cas8c (COG5941), Cas8e (COG5942), Cas8f (COG5943), Cas8g1 (COG5944), Csb1gr7 (COG5945), Csb5gr5 (COG5946), Csc1gr5 (COG5947), Csc2gr7 (COG5948), Cse2gr11 (COG5949), Csx10gr5 (COG5950)
